Pathway: One carbon pool by folate - Thalassospira marina
KEGG pathway thac00670
Organism: Thalassospira marina (Prokaryotes > Bacteria > Alphaproteobacteria > Thalassospira)
Genes are placed on KEGG's reference pathway by orthology. The organism may not use every step.
Class: Metabolism > Metabolism of cofactors and vitamins

[Betaine biosynthesis, choline => betaine (module M00555, complete in this genome)]
1) Choline => Betaine aldehyde. Choline + Acceptor <=> Betaine aldehyde + Reduced acceptor (R01025, EC 1.1.99.1). Catalysed by choline dehydrogenase: betA (CSC3H3_10570).
2) Betaine aldehyde => Betaine. Betaine aldehyde + NAD+ + H2O <=> Betaine + NADH + 2 H+ (R02565, EC 1.2.1.8). Catalysed by betaine-aldehyde dehydrogenase: CSC3H3_10575. Alternatively: Betaine aldehyde + NADP+ + H2O <=> Betaine + NADPH + 2 H+ (R02566, EC 1.2.1.8). Catalysed by betaine-aldehyde dehydrogenase: CSC3H3_10575.

[C1-unit interconversion, prokaryotes (module M00140, partly present)]
1) Tetrahydrofolate <=> 5,10-Methylenetetrahydrofolate. 5,10-Methylenetetrahydrofolate + Glycine + H2O <=> Tetrahydrofolate + L-Serine (R00945, EC 2.1.2.1). Catalysed by glycine hydroxymethyltransferase: glyA (CSC3H3_09750), glyA (CSC3H3_23670).
2) 5,10-Methylenetetrahydrofolate <=> 5,10-Methenyltetrahydrofolate. 5,10-Methylenetetrahydrofolate + NADP+ <=> 5,10-Methenyltetrahydrofolate + NADPH (R01220, EC 1.5.1.5). Catalysed by methylenetetrahydrofolate dehydrogenase (NADP+) / methenyltetrahydrofolate cyclohydrolase: CSC3H3_01940, CSC3H3_22990.
3) 5,10-Methenyltetrahydrofolate <=> 10-Formyltetrahydrofolate. 5,10-Methenyltetrahydrofolate + H2O <=> 10-Formyltetrahydrofolate + H+ (R01655, EC 3.5.4.9). Catalysed by methylenetetrahydrofolate dehydrogenase (NADP+) / methenyltetrahydrofolate cyclohydrolase: CSC3H3_01940, CSC3H3_22990.
4) 10-Formyltetrahydrofolate <=> Tetrahydrofolate. Reaction R00943. No gene is listed for this step.

[Methionine degradation (module M00035, partly present)]
1) L-Methionine => S-Adenosyl-L-methionine. Orthophosphate + Diphosphate + S-Adenosyl-L-methionine <=> ATP + L-Methionine + H2O (R00177, EC 2.5.1.6). Catalysed by S-adenosylmethionine synthetase: CSC3H3_19940.
2) S-Adenosyl-L-methionine => S-Adenosyl-L-homocysteine. S-Adenosyl-L-methionine + DNA cytosine <=> S-Adenosyl-L-homocysteine + 5-Methylcytosine in DNA (R04858, EC 2.1.1.37). Catalysed by DNA (cytosine-5)-methyltransferase 1: CSC3H3_20550.
3) S-Adenosyl-L-homocysteine => L-Homocysteine. S-Adenosyl-L-homocysteine + H2O <=> Adenosine + L-Homocysteine (R00192, EC 3.13.2.1). Catalysed by adenosylhomocysteinase: CSC3H3_00365, CSC3H3_16710.
4) L-Serine + L-Homocysteine => L-Cystathionine. Reaction R01290. No gene is listed for this step.

[Further reactions]
- 5-Methyltetrahydrofolate <=> Tetrahydrofolate. 5-Methyltetrahydrofolate + L-Homocysteine <=> Tetrahydrofolate + L-Methionine (R00946, EC 2.1.1.13). Catalysed by 5-methyltetrahydrofolate--homocysteine methyltransferase: CSC3H3_14805, CSC3H3_14810.
- Tetrahydrofolate <=> 5,10-Methylenetetrahydrofolate. [Protein]-S8-aminomethyldihydrolipoyllysine + Tetrahydrofolate <=> Dihydrolipoylprotein + 5,10-Methylenetetrahydrofolate + Ammonia (R04125, EC 2.1.2.10). Catalysed by glycine cleavage system T protein (aminomethyltransferase): gcvT (CSC3H3_16645).
- 5,10-Methylenetetrahydrofolate <=> Dihydrofolate. dUMP + 5,10-Methylenetetrahydrofolate <=> Dihydrofolate + dTMP (R02101, EC 2.1.1.45). Catalysed by thymidylate synthase: CSC3H3_05125.
- Dihydrofolate <=> Tetrahydrofolate. Tetrahydrofolate + NAD+ <=> Dihydrofolate + NADH + H+ (R00936, EC 1.5.1.3). Catalysed by dihydrofolate reductase: CSC3H3_05120.
- Dihydrofolate <=> Tetrahydrofolate. Tetrahydrofolate + NADP+ <=> Dihydrofolate + NADPH + H+ (R00939, EC 1.5.1.3). Catalysed by dihydrofolate reductase: CSC3H3_05120.
- 5,10-Methylenetetrahydrofolate => 5-Methyltetrahydrofolate. 5-Methyltetrahydrofolate + NAD+ <=> 5,10-Methylenetetrahydrofolate + NADH + H+ (R07168, EC 1.5.1.54). Catalysed by methylenetetrahydrofolate reductase (NADH): CSC3H3_14815.
- 5,10-Methenyltetrahydrofolate => Folinic acid. Folinic acid <=> 5,10-Methenyltetrahydrofolate + H2O (R02300, EC 2.1.2.10). Catalysed by glycine cleavage system T protein (aminomethyltransferase): gcvT.
- Folinic acid => 5,10-Methenyltetrahydrofolate. ATP + Folinic acid + H+ <=> ADP + Orthophosphate + 5,10-Methenyltetrahydrofolate (R02301, EC 6.3.3.2). Catalysed by 5-formyltetrahydrofolate cyclo-ligase: CSC3H3_11930.
- 5,10-Methenyltetrahydrofolate => Tetrahydrofolate. 5'-Phosphoribosylglycinamide + 5,10-Methenyltetrahydrofolate + H2O <=> 5'-Phosphoribosyl-N-formylglycinamide + Tetrahydrofolate (R04326, EC 2.1.2.2). Catalysed by phosphoribosylglycinamide formyltransferase 1: CSC3H3_06230.
- 10-Formyltetrahydrofolate => Tetrahydrofolate. 10-Formyltetrahydrofolate + H2O <=> Formate + Tetrahydrofolate (R00944, EC 3.5.1.10). Catalysed by formyltetrahydrofolate deformylase: purU (CSC3H3_00770), purU (CSC3H3_22935), purU (CSC3H3_23660).
- 10-Formyltetrahydrofolate <=> Tetrahydrofolate. 10-Formyltetrahydrofolate + 5'-Phosphoribosylglycinamide <=> Tetrahydrofolate + 5'-Phosphoribosyl-N-formylglycinamide (R04325, EC 2.1.2.2). Catalysed by phosphoribosylglycinamide formyltransferase 1: CSC3H3_06230.
- 10-Formyltetrahydrofolate <=> Tetrahydrofolate. 10-Formyltetrahydrofolate + 1-(5'-Phosphoribosyl)-5-amino-4-imidazolecarboxamide <=> Tetrahydrofolate + 1-(5'-Phosphoribosyl)-5-formamido-4-imidazolecarboxamide (R04560, EC 2.1.2.3). Catalysed by phosphoribosylaminoimidazolecarboxamide formyltransferase / IMP cyclohydrolase: purH (CSC3H3_18355).
- Folate => Tetrahydrofolate. Tetrahydrofolate + 2 NAD+ <=> Folate + 2 NADH + 2 H+ (R00937, EC 1.5.1.3). Catalysed by dihydrofolate reductase: CSC3H3_05120.
- Folate => Tetrahydrofolate. Tetrahydrofolate + 2 NADP+ <=> Folate + 2 NADPH + 2 H+ (R00940, EC 1.5.1.3). Catalysed by dihydrofolate reductase: CSC3H3_05120.
- Folate <=> Dihydrofolate. Dihydrofolate + NAD+ <=> Folate + NADH + H+ (R02235, EC 1.5.1.3). Catalysed by dihydrofolate reductase: CSC3H3_05120.
- Folate <=> Dihydrofolate. Dihydrofolate + NADP+ <=> Folate + NADPH + H+ (R02236, EC 1.5.1.3). Catalysed by dihydrofolate reductase: CSC3H3_05120.

[Other genes on the map]
- CSC3H3_16635: aminomethyl-transferring glycine dehydrogenase [K00282; EC 1.4.4.2]
- CSC3H3_16630: glycine dehydrogenase (aminomethyl-transferring) [K00283; EC 1.4.4.2]
- CSC3H3_01615: dihydrolipoyl dehydrogenase [K00382; EC 1.8.1.4]
- lpdA (CSC3H3_10035): dihydrolipoyl dehydrogenase [K00382; EC 1.8.1.4]
- gcvH (CSC3H3_16640): glycine cleavage system protein H [K02437]

[Modules complete in this genome]
- Tetrahydrofolate biosynthesis, GTP => THF (M00126)
- Betaine biosynthesis, choline => betaine (M00555)
- Glycine cleavage system (M00621)
